Organism: Brassica rapa
Source: MapMan bin assignment (PLAZA 5.0)

Subgroup 1 (1):
BraA07t27830Z

Subgroup 2 (3):
BraA06t25221Z, BraA01t00327Z, BraA08t34375Z

Subgroup 3 (1):
BraA10t44730Z

COP1-SPA subcomplex (6):
BraA01t03919Z, BraA03t11774Z, BraA05t19142Z, BraA05t20206Z, BraA05t22234Z, BraA09t38375Z

MapMan bin: Protein homeostasis > ubiquitin-proteasome system > ubiquitin-fold protein conjugation > Cullin-based ubiquitylation complexes > CUL4-DDB1 E3 ubiquitin ligase complexes > substrate adaptor activities
Identifier: 19.2.2.8.3.4
Parent bin: Protein homeostasis > ubiquitin-proteasome system > ubiquitin-fold protein conjugation > Cullin-based ubiquitylation complexes > CUL4-DDB1 E3 ubiquitin ligase complexes
Child terms with annotated genes: Protein homeostasis > ubiquitin-proteasome system > ubiquitin-fold protein conjugation > Cullin-based ubiquitylation complexes > CUL4-DDB1 E3 ubiquitin ligase complexes > substrate adaptor activities > substrate adaptor (OZS3) (1); Protein homeostasis > ubiquitin-proteasome system > ubiquitin-fold protein conjugation > Cullin-based ubiquitylation complexes > CUL4-DDB1 E3 ubiquitin ligase complexes > substrate adaptor activities > substrate adaptor (ABD1) (3); Protein homeostasis > ubiquitin-proteasome system > ubiquitin-fold protein conjugation > Cullin-based ubiquitylation complexes > CUL4-DDB1 E3 ubiquitin ligase complexes > substrate adaptor activities > substrate adaptor (ASG2) (1); Protein homeostasis > ubiquitin-proteasome system > ubiquitin-fold protein conjugation > Cullin-based ubiquitylation complexes > CUL4-DDB1 E3 ubiquitin ligase complexes > substrate adaptor activities > COP1-SPA substrate adaptor subcomplex (6)
